Organism: Thermocrinis ruber. Proteins placed by automatic annotation (unreviewed entries).

Sub-pathway: (S)-tetrahydrodipicolinate from L-aspartate
Step 1 of 4: aspartate kinase (EC 2.7.2.4). Genes: THERU_03235 (W0DG46)
  L-aspartate + ATP = 4-phospho-L-aspartate + ADP [RHEA:23776]
Step 2 of 4: aspartate-semialdehyde dehydrogenase (EC 1.2.1.11). Genes: asd (THERU_07895, W0DE35)
  L-aspartate 4-semialdehyde + phosphate + NADP(+) = 4-phospho-L-aspartate + NADPH + H(+) [RHEA:24284]
Step 3 of 4: 4-hydroxy-tetrahydrodipicolinate synthase (EC 4.3.3.7). Genes: dapA (THERU_05410, W0DH56)
  L-aspartate 4-semialdehyde + pyruvate = (2S,4S)-4-hydroxy-2,3,4,5-tetrahydrodipicolinate + H2O + H(+) [RHEA:34171]
Step 4 of 4: 4-hydroxy-tetrahydrodipicolinate reductase (EC 1.17.1.8). Genes: dapB (THERU_02190, W0DB07)
  (S)-2,3,4,5-tetrahydrodipicolinate + NAD(+) + H2O = (2S,4S)-4-hydroxy-2,3,4,5-tetrahydrodipicolinate + NADH + H(+) [RHEA:35323]
  (S)-2,3,4,5-tetrahydrodipicolinate + NADP(+) + H2O = (2S,4S)-4-hydroxy-2,3,4,5-tetrahydrodipicolinate + NADPH + H(+) [RHEA:35331]

Sub-pathway: LL-2,6-diaminopimelate from (S)-tetrahydrodipicolinate (aminotransferase route)
Step 1 of 1: LL-diaminopimelate aminotransferase (EC 2.6.1.83). Genes: dapL (THERU_02265, W0DB19)
  (2S,6S)-2,6-diaminopimelate + 2-oxoglutarate = (S)-2,3,4,5-tetrahydrodipicolinate + L-glutamate + H2O + H(+) [RHEA:23988]

Sub-pathway: DL-2,6-diaminopimelate from LL-2,6-diaminopimelate
Step 1 of 1: diaminopimelate epimerase (EC 5.1.1.7). Genes: dapF (THERU_02765, W0DC10)
  (2S,6S)-2,6-diaminopimelate = meso-2,6-diaminopimelate [RHEA:15393]

Sub-pathway: L-lysine from DL-2,6-diaminopimelate
Step 1 of 1: diaminopimelate decarboxylase (EC 4.1.1.20). Genes: lysA (THERU_07655, W0DI63)
  meso-2,6-diaminopimelate + H(+) = L-lysine + CO2 [RHEA:15101]

Pathway: L-lysine biosynthesis via DAP pathway (amino-acid biosynthesis) in Thermocrinis ruber.
